LPS core biosynthesis in Methylobacterium currus

Class: Bacterial outer membrane biogenesis. Proteins placed by automatic annotation (unreviewed entries).

Member: lipid IVA 3-deoxy-D-manno-octulosonic acid transferase (EC 2.4.99.12). Genes: DA075_19745 (A0A2R4WMT2)
  lipid IVA (E. coli) + CMP-3-deoxy-beta-D-manno-octulosonate = alpha-Kdo-(2->6)-lipid IVA (E. coli) + CMP + H(+) [RHEA:28066]
